Nonribosomal peptide structures - Lactobacillus taiwanensis
KEGG pathway lta01054
Organism: Lactobacillus taiwanensis (Prokaryotes > Bacteria > Bacilli > Lactobacillus)
Projected from a reference pathway through KEGG orthologs, so not all of it need apply to this organism.
Class: Metabolism > Metabolism of terpenoids and polyketides

Genes:
H1A07_08415: aspartate/glutamate racemase family protein [K01779; EC 5.1.1.13]
